D-myo-inositol-5-phosphate metabolism

Organism: Ricinus communis
Source: CastorbeanCyc enzyme list, placed on PMN pathways by enzyme name (computationally predicted pathway/genome database)

Reaction steps:
1. a 1-phosphatidyl-1D-myo-inositol 4,5-bisphosphate + H2O => a 1-phosphatidyl-1D-myo-inositol 5-phosphate + phosphate (EC 3.1.3.78; RXN-9779)
   no enzyme is linked to this step in the database
   follows step 3
2. 1-phosphatidyl-1D-myo-inositol 3,5-bisphosphate + H2O => a 1-phosphatidyl-1D-myo-inositol 5-phosphate + phosphate (EC 3.1.3.95; RXN-10958)
   enzyme: phosphatidylinositol-3,5-bisphosphate 3-phosphatase, encoded by 28077.T000005
3. a 1-phosphatidyl-1D-myo-inositol 5-phosphate + ATP => a 1-phosphatidyl-1D-myo-inositol 4,5-bisphosphate + ADP + H+ (EC 2.7.1.149; 2.7.1.149-RXN)
   no enzyme is linked to this step in the database
   follows step 1
4. a 1-phosphatidyl-1D-myo-inositol 4,5-bisphosphate + H2O => a 1,2-diacyl-sn-glycerol + D-myo-inositol (1,4,5)-trisphosphate + H+ (EC 3.1.4.11; 3.1.4.11-RXN)
   enzyme: 1-phosphatidylinositol-4,5-bisphosphate phosphodiesterase, encoded by 28833.T000007, 28833.T000008, 30111.T000003, 29681.T000059, 29681.T000060, 29681.T000061

Genes (7): 28077.T000005, 28833.T000007, 28833.T000008, 30111.T000003, 29681.T000059, 29681.T000060, 29681.T000061

Identifier: PWY-6367
Pathway class: Cyclitol Biosynthesis; Phospholipid Biosynthesis
Linked pathways: 1-phosphatidyl-1D-myo-inositol 3,5-bisphosphate -> 3-phosphoinositide biosynthesis; D-myo-inositol (1,4,5)-trisphosphate -> D-myo-inositol (1,4,5)-trisphosphate degradation -> D-myo-inositol (1,3,4)-trisphosphate biosynthesis
Evidence in the reference record: experimental
References: PMID 18774718

Summary (from the reference record of this pathway):
General Background myo-Inositol-containing phospholipids play an important role in the control of cellular functions within eukaryotic cells, being part of the intracellular signal transductions pathways from various regulators, including hormones, neurotransmitters, growth factors, and serum [PMID 164246]. When these regulators interact with their receptors in cell membranes, they induce the hydrolysis of certain phosphoinositides to produce second messenger molecules. phosphatidylinositol 5-phosphate was discovered in 1997 in mammalian fibroblasts as a source for phosphatidylinositol 4,5-bisphosphate [PMID 9367159], and is still considered the least-characterized member of the phosphoinositol family. It is believed to play a role as a regulator of membrane trafficking [PMID 18774718]. The best established pathway for the synthesis of phosphatidylinositol 5-phosphate is the dephosphorylation of 1-phosphatidyl-1D-myo-inositol 3,5-bisphosphate, catalyzed by a number of myotubularin-related phosphatases, such as MTMR3 [PMID 11676921] and MTMR14 [PMID 17008356]. Another source for the compound is the removal of the 4-phosphate group from a 1-phosphatidyl-1D-myo-inositol 4,5-bisphosphate by either of two dedicated phsphatases, encoded by TMEM55A and TMEM55B [PMID 16365287]. It has been shown that phosphatidylinositol 5-phosphate is phosphorylated to a 1-phosphatidyl-1D-myo-inositol 4,5-bisphosphate by phosphatidylinositol-5-phosphate 4-kinase, encoded by PIP4K2A [PMID 9367159]. However, the concentration of phosphatidylinositol 5-phosphate in the cell is very low (about 2% of phosphatidylinositol 4-phosphate), and thus it is unlikely that its main role is as a source of a 1-phosphatidyl-1D-myo-inositol 4,5-bisphosphate biosynthesis. However, the exact role of this compound in the cell is still unknown.
